Pathway: Phenylalanine metabolism - Gryllotalpicola protaetiae
KEGG pathway gry00360
Organism: Gryllotalpicola protaetiae (Prokaryotes > Bacteria > Actinomycetota > Gryllotalpicola)
Projected from a reference pathway through KEGG orthologs, so not all of it need apply to this organism.
Only part of this genome's gene assignments is listed here.
Class: Metabolism > Amino acid metabolism

Reactions
* trans-Cinnamate => cis-3-(3-Carboxyethenyl)-3,5-cyclohexadiene-1,2-diol. trans-Cinnamate + Oxygen + NADH + H+ <=> cis-3-(3-Carboxyethenyl)-3,5-cyclohexadiene-1,2-diol + NAD+ (R06783, EC 1.14.12.19). Catalysed by 3-phenylpropionate/trans-cinnamate dioxygenase ferredoxin reductase component: D7I44_04180.
* Phenylpropanoate => cis-3-(Carboxy-ethyl)-3,5-cyclo-hexadiene-1,2-diol. Phenylpropanoate + Oxygen + NADH + H+ <=> cis-3-(Carboxy-ethyl)-3,5-cyclo-hexadiene-1,2-diol + NAD+ (R06782, EC 1.14.12.19). Catalysed by 3-phenylpropionate/trans-cinnamate dioxygenase ferredoxin reductase component: D7I44_04180.
* 2-Phenylacetamide => Phenylacetic acid. 2-Phenylacetamide + H2O <=> Phenylacetic acid + Ammonia (R02540, EC 3.5.1.4). Catalysed by amidase: D7I44_13010.
* L-Phenylalanine => 2-Phenylacetamide. L-Phenylalanine + Oxygen <=> 2-Phenylacetamide + CO2 (R00698, EC 1.11.1.21). Catalysed by catalase-peroxidase: katG (D7I44_02065).
